Tetrahydrofolate interconversion in Bifidobacterium pullorum subsp. gallinarum

Class: One-carbon metabolism. Proteins placed by automatic annotation (unreviewed entries).

Member: methylenetetrahydrofolate reductase (NADH) (EC 1.5.1.54); methylenetetrahydrofolate reductase [NAD(P)H] (EC 1.5.1.20). Genes: BIGA_0087 (A0A087AS20)
  (6S)-5-methyl-5,6,7,8-tetrahydrofolate + NAD(+) = (6R)-5,10-methylene-5,6,7,8-tetrahydrofolate + NADH + H(+) [RHEA:19821]
Member: methylenetetrahydrofolate dehydrogenase (NADP(+)) (EC 1.5.1.5); methenyltetrahydrofolate cyclohydrolase (EC 3.5.4.9). Genes: folD (BIGA_0488, A0A087AQL0)
  (6R)-5,10-methylene-5,6,7,8-tetrahydrofolate + NADP(+) = (6R)-5,10-methenyltetrahydrofolate + NADPH [RHEA:22812]
  (6R)-5,10-methenyltetrahydrofolate + H2O = (6R)-10-formyltetrahydrofolate + H(+) [RHEA:23700]
Other members. Genes: BIGA_1126 (A0A087AP33)
